A KEGG organism pathway
Organism: Astyanax mexicanus (Mexican tetra) (Eukaryotes > Animals > Fishes > Characiformes)
Derived from the reference map by orthology, which does not show that the pathway is active here.

[Reaction sequence 1]
1) Acetyl-CoA <=> Acetoacetyl-CoA. 2 Acetyl-CoA <=> CoA + Acetoacetyl-CoA (R00238, EC 2.3.1.9). Catalysed by acetyl-CoA C-acetyltransferase: acat2 (103038320), acat1 (103040735).
2) Acetoacetyl-CoA + Acetyl-CoA => (S)-3-Hydroxy-3-methylglutaryl-CoA. (S)-3-Hydroxy-3-methylglutaryl-CoA + CoA <=> Acetyl-CoA + H2O + Acetoacetyl-CoA (R01978, EC 2.3.3.10). Catalysed by hydroxymethylglutaryl-CoA synthase: hmgcs1 (103042817).
3) (S)-3-Hydroxy-3-methylglutaryl-CoA => (R)-Mevalonate. (R)-Mevalonate + CoA + 2 NADP+ <=> (S)-3-Hydroxy-3-methylglutaryl-CoA + 2 NADPH + 2 H+ (R02082, EC 1.1.1.34). Catalysed by hydroxymethylglutaryl-CoA reductase (NADPH): hmgcra (103033046), hmgcrb (103037085).
4) (R)-Mevalonate => (R)-5-Phosphomevalonate. ATP + (R)-Mevalonate <=> ADP + (R)-5-Phosphomevalonate (R02245, EC 2.7.1.36). Catalysed by mevalonate kinase: 103037267, mvk (103044543).
5) (R)-5-Phosphomevalonate => (R)-5-Diphosphomevalonate. ATP + (R)-5-Phosphomevalonate <=> ADP + (R)-5-Diphosphomevalonate (R03245, EC 2.7.4.2). Catalysed by phosphomevalonate kinase: pmvk (103024664).
6) (R)-5-Diphosphomevalonate => Isopentenyl diphosphate. ATP + (R)-5-Diphosphomevalonate <=> ADP + Orthophosphate + Isopentenyl diphosphate + CO2 (R01121, EC 4.1.1.33). Catalysed by diphosphomevalonate decarboxylase: mvda (103041437).
7) Isopentenyl diphosphate <=> Dimethylallyl diphosphate (R01123, EC 5.3.3.2). Catalysed by isopentenyl-diphosphate Delta-isomerase: idi1 (103029033).

[Reaction sequence 2]
1) Dimethylallyl diphosphate + Isopentenyl diphosphate => Geranyl diphosphate. Dimethylallyl diphosphate + Isopentenyl diphosphate <=> Diphosphate + Geranyl diphosphate (R01658, EC 2.5.1.1). Catalysed by farnesyl diphosphate synthase: fdps (103044986); geranylgeranyl diphosphate synthase, type III: ggps1 (103030213).
2) Geranyl diphosphate + Isopentenyl diphosphate => trans,trans-Farnesyl diphosphate. Geranyl diphosphate + Isopentenyl diphosphate <=> Diphosphate + trans,trans-Farnesyl diphosphate (R02003, EC 2.5.1.10). Catalysed by farnesyl diphosphate synthase: fdps; geranylgeranyl diphosphate synthase, type III: ggps1.
3) trans,trans-Farnesyl diphosphate + Isopentenyl diphosphate => Geranylgeranyl diphosphate. trans,trans-Farnesyl diphosphate + Isopentenyl diphosphate <=> Diphosphate + Geranylgeranyl diphosphate (R02061, EC 2.5.1.29). Catalysed by geranylgeranyl diphosphate synthase, type III: ggps1.

[Further reactions]
- trans,trans-Farnesyl diphosphate => ditrans,polycis-Polyprenyl diphosphate. trans,trans-Farnesyl diphosphate + n Isopentenyl diphosphate <=> ditrans,polycis-Polyprenyl diphosphate + n Diphosphate (R05556, EC 2.5.1.87). Catalysed by ditrans,polycis-polyprenyl diphosphate synthase: dhdds (103040074); dehydrodolichyl diphosphate syntase complex subunit NUS1: nus1 (103039433).
- trans,trans-Farnesyl diphosphate => all-trans-Decaprenyl diphosphate. trans,trans-Farnesyl diphosphate + 7 Isopentenyl diphosphate <=> all-trans-Decaprenyl diphosphate + 7 Diphosphate (R09249, EC 2.5.1.91). Catalysed by decaprenyl-diphosphate synthase subunit 1: pdss1 (103030956); decaprenyl-diphosphate synthase subunit 2: pdss2 (103043098).
- trans,trans-Farnesyl diphosphate => S-Farnesyl protein. trans,trans-Farnesyl diphosphate + Protein-cysteine <=> S-Farnesyl protein + Diphosphate (R09844, EC 2.5.1.58). Catalysed by protein farnesyltransferase subunit beta: fntb (103033540); protein farnesyltransferase/geranylgeranyltransferase type-1 subunit alpha: fnta (103026998).
- S-Farnesyl protein => Protein C-terminal S-farnesyl-L-cysteine. S-Farnesyl protein + H2O <=> Protein C-terminal S-farnesyl-L-cysteine + Peptide (R09845, EC 3.4.24.84). Catalysed by STE24 endopeptidase: zmpste24 (103025887); intramembrane prenyl-peptidase: rce1a (103027039), 103028746.
- Protein C-terminal S-farnesyl-L-cysteine => Protein C-terminal S-farnesyl-L-cysteine methyl ester. S-Adenosyl-L-methionine + Protein C-terminal S-farnesyl-L-cysteine <=> S-Adenosyl-L-homocysteine + Protein C-terminal S-farnesyl-L-cysteine methyl ester (R04496, EC 2.1.1.100). Catalysed by protein-S-isoprenylcysteine O-methyltransferase: icmt (103047473).

The pathway described above: Terpenoid backbone biosynthesis - Astyanax mexicanus (Mexican tetra)
KEGG pathway amex00900
Class: Metabolism > Metabolism of terpenoids and polyketides

[Modules complete in this genome]
- C10-C20 isoprenoid biosynthesis, non-plant eukaryotes (M00367)
- C5 isoprenoid biosynthesis, mevalonate pathway (M00095)
